Biotin metabolism - Ursus arctos (brown bear)
KEGG pathway uah00780
Organism: Ursus arctos (brown bear) (Eukaryotes > Animals > Mammals > Carnivora)
Genes are placed on KEGG's reference pathway by orthology. The organism may not use every step.
Class: Metabolism > Metabolism of cofactors and vitamins

Biotin (vitamin H or vitamin B7) is the essential cofactor of biotin-dependent carboxylases, such as pyruvate carboxylase and acetyl-CoA carboxylase. Mammals cannot synthesize biotin, while in bacteria, fungi, and plants it is synthesized from pimelate thioester through different pathways. In E. coli and many organisms, pimelate thioester is derived from malonyl-ACP. The pathway starts with the methylation to malonyl-ACP methyl ester, followed by the fatty acid chain elongation cycle to form pimeloyl-ACP methyl ester, which is then demethylated to form pimeloyl-ACP. Pimeloyl-ACP is converted to biotin through the final four steps in the biotin bicyclic ring assembly, which are conserved among biotin-producing organisms. In B. subtilis, biotin is derived from pimeloyl-ACP formed by oxidative cleavage of long-chain acyl-ACPs. Some bacteria synthesize biotin from pimeloyl-CoA derived from pimelate. Biotin is covalently attached to biotin-dependent carboxylase by biotin protein ligase, also known as holocarboxylase synthase in mammals, to form an active holocarboxylase. After degradation of the biotinylated carboxylase into biocytin, it is further degraded by biotinidase to release free biotin, which is recycled in holocarboxylase synthesis. Biotin is catabolized by beta-oxidation of the valeric acid side chain or oxidation of sulfur in the heterocyclic ring.

## Reactions
  Malonyl-[acp] methyl ester => 3-Ketoglutaryl-[acp] methyl ester. Malonyl-[acp] methyl ester + Malonyl-[acyl-carrier protein] <=> 3-Ketoglutaryl-[acp] methyl ester + CO2 + Acyl-carrier protein (R10115, EC 2.3.1.179). Catalysed by 3-oxoacyl-[acyl-carrier-protein] synthase II: OXSM (113253864).
  Glutaryl-[acp] methyl ester => 3-Ketopimeloyl-[acp] methyl ester. Glutaryl-[acp] methyl ester + Malonyl-[acyl-carrier protein] <=> 3-Ketopimeloyl-[acp] methyl ester + CO2 + Acyl-carrier protein (R10119, EC 2.3.1.179). Catalysed by 3-oxoacyl-[acyl-carrier-protein] synthase II: OXSM.
  Biotin => Biotinyl-5'-AMP. ATP + Biotin <=> Diphosphate + Biotinyl-5'-AMP (R01074, EC 6.3.4.10, 6.3.4.11, 6.3.4.15, 6.3.4.9). Catalysed by biotin---protein ligase: HLCS (113260107).
  Biotinyl-5'-AMP => Holo-[carboxylase]. Biotinyl-5'-AMP + Apo-[carboxylase] <=> AMP + Holo-[carboxylase] (R05145, EC 6.3.4.10, 6.3.4.11, 6.3.4.15, 6.3.4.9). Catalysed by biotin---protein ligase: HLCS.
  Biocytin => L-Lysine + Biotin. Biocytin + H2O <=> Biotin + L-Lysine (R01077, EC 3.5.1.12). Catalysed by biotinidase: BTD (113253913).

## Compounds on the reference map, across all species
L-Lysine; Urea; Biotin; 7,8-Diaminononanoate; Pimeloyl-CoA; 8-Amino-7-oxononanoate; Malonyl-[acyl-carrier protein]; Biotinyl-CoA; Dethiobiotin; Pimelate; Biocytin; Biotinyl-5'-AMP; Holo-[carboxylase]; Malonyl-[acp] methyl ester; Pimeloyl-[acyl-carrier protein]; Pimeloyl-[acyl-carrier protein] methyl ester; 3-Ketoglutaryl-[acp] methyl ester; 3-Hydroxyglutaryl-[acp] methyl ester; Enoylglutaryl-[acp] methyl ester; Glutaryl-[acp] methyl ester; 3-Ketopimeloyl-[acp] methyl ester; 3-Hydroxypimeloyl-[acp] methyl ester; Enoylpimeloyl-[acp] methyl ester; Bisnorbiotin; Tetranorbiotin; Biotin sulfoxide; Biotin sulfone; Long-chain acyl-[acyl-carrier protein]; 8-Amino-7-(carboxyamino)nonanoate

## Related pathways
  Fatty acid biosynthesis; Lysine degradation
